# Protein modification > targeting peptide maturation > endomembrane system > gamma secretase complex > component PEN2

Organism: Oryza alta
Source: MapMan bin assignment (PLAZA 5.0)

Genes assigned to this bin (1):
- GWHGAZTO007047

Identifier: 18.11.1.5.3
Parent bin: Protein modification > targeting peptide maturation > endomembrane system > gamma secretase complex
